Nitrate reduction (assimilation) in Pseudomonas kairouanensis

Class: Nitrogen metabolism. Proteins placed by automatic annotation (unreviewed entries).

Other members. Genes: DYL59_13210 (A0A4Z0AQZ0)
